A KEGG organism pathway
Organism: Osmia lignaria (orchard mason bee) (Eukaryotes > Animals > Insects > Hymenoptera)
Projected from a reference pathway through KEGG orthologs, so not all of it need apply to this organism.

Genes
* 117602543: polyubiquitin-A [K08770]
* 117611883: polyubiquitin [K08770]
* 117607709: ubiquitin-60S ribosomal protein L40 [K02927]
* 117604465: ubiquitin-40S ribosomal protein S27a [K02977]
* 117605404: ubiquitin-like modifier-activating enzyme 1 [K03178; EC 6.2.1.45]
* 117600431: SUMO-activating enzyme subunit 1 [K10684; EC 6.2.1.45]
* 117606898: SUMO-activating enzyme subunit 2 [K10685; EC 6.2.1.45]
* 117601293: NEDD8-activating enzyme E1 catalytic subunit [K10686; EC 6.2.1.64]
* 117601470: ubiquitin-conjugating enzyme E2-17 kDa isoform X1 [K10573; EC 2.3.2.23]
* 117607676: ubiquitin-conjugating enzyme E2 C [K06688; EC 2.3.2.23]
* 117607591: ubiquitin-conjugating enzyme E2-17 kDa [K06689; EC 2.3.2.23]
* 117604529: ubiquitin-conjugating enzyme E2-24 kDa [K20217; EC 2.3.2.23]
* 117602949: NEDD8-conjugating enzyme UBE2F-like [K10687; EC 2.3.2.34]
* 117610963: ubiquitin-conjugating enzyme E2 G1 isoform X1 [K10575; EC 2.3.2.23]
* 117601562: ubiquitin-conjugating enzyme E2 G2 [K04555; EC 2.3.2.23]
* 117612054: ubiquitin-conjugating enzyme E2 H isoform X1 [K10576; EC 2.3.2.23]
* 117601916: SUMO-conjugating enzyme UBC9 [K10577]
* 117601365: ubiquitin-conjugating enzyme E2 J1-like [K10578; EC 2.3.2.23]
* 117608767: ubiquitin-conjugating enzyme E2 J2 isoform X1 [K04554; EC 2.3.2.23]
* 117600774: ubiquitin-conjugating enzyme E2-22 kDa isoform X1 [K04649; EC 2.3.2.23]
* 117610179: ubiquitin-conjugating enzyme E2 L3 isoform X1 [K04552; EC 2.3.2.23]
* 117601093: NEDD8-conjugating enzyme Ubc12 [K10579; EC 2.3.2.34]
* 117610287: (E3-independent) E2 ubiquitin-conjugating enzyme UBE2O [K10581; EC 2.3.2.24]
* 117606341: LOW QUALITY PROTEIN: transmembrane protein 231-like [K10582; EC 2.3.2.23]
* 117607785: ubiquitin-conjugating enzyme E2 Q2 isoform X1 [K10582; EC 2.3.2.23]
* 117600349: ubiquitin-conjugating enzyme E2 R2 [K02207; EC 2.3.2.23]
* 117600014: ubiquitin-conjugating enzyme E2 S isoform X1 [K10583; EC 2.3.2.23]
* 117605430: ubiquitin-conjugating enzyme E2 W isoform X1 [K10688; EC 2.3.2.23, 2.3.2.25]
* 117602839: baculoviral IAP repeat-containing protein 6 isoform X1 [K10586; EC 2.3.2.23]
* 117610280: ubiquitin-protein ligase E3A isoform X1 [K10587; EC 2.3.2.26]
* 117605143: ubiquitin-protein ligase E3B isoform X1 [K10588; EC 2.3.2.26]
* 117602086: ubiquitin-protein ligase E3C [K10589; EC 2.3.2.26]
* 117601834: E3 ubiquitin-protein ligase SMURF1 [K04678; EC 2.3.2.26]
* 117608470: E3 ubiquitin-protein ligase Su(dx)-like [K05633; EC 2.3.2.26]
* 117602818: E3 ubiquitin-protein ligase TRIP12 isoform X1 [K10590; EC 2.3.2.26]
* 117601005: E3 ubiquitin-protein ligase Nedd-4 isoform X1 [K10591; EC 2.3.2.26]
* 117607912: E3 ubiquitin-protein ligase HUWE1 [K10592; EC 2.3.2.26]
* 117610263: E3 ubiquitin-protein ligase UBR5 isoform X1 [K10593; EC 2.3.2.26]
* 117610730: E3 ubiquitin-protein ligase HERC2 isoform X1 [K10595; EC 2.3.2.26]
* 117606643: probable E3 ubiquitin-protein ligase HERC4 [K10615; EC 2.3.2.26]
* 117601739: ubiquitin conjugation factor E4 A isoform X1 [K10596; EC 2.3.2.27]
* 117602268: ubiquitin conjugation factor E4 B [K10597; EC 2.3.2.27]
* 117602177: STIP1 homology and U box-containing protein 1 [K09561; EC 2.3.2.27]
* 117609981: RING-type E3 ubiquitin-protein ligase PPIL2 [K10598; EC 5.2.1.8]
* 117605144: pre-mRNA-processing factor 19 [K10599; EC 2.3.2.27]
* 117603685: RING finger protein 37 [K10600; EC 2.3.2.27]
* 117601123: E3 ubiquitin-protein ligase CBL-B isoform X1 [K04707; EC 2.3.2.27]
* 117609528: E3 ubiquitin-protein ligase parkin [K04556; EC 2.3.2.31]
* 117608230: E3 ubiquitin-protein ligase SIAH1-like isoform X1 [K04506; EC 2.3.2.27]
* 117609805: TNF receptor-associated factor 6-like isoform X1 [K03175; EC 2.3.2.27]
* 117610345: E3 ubiquitin-protein ligase COP1-like isoform X1 [K10143; EC 2.3.2.27]
* 117603827: RING finger and CHY zinc finger domain-containing protein 1 isoform X1 [K10144; EC 2.3.2.27]
* 117601041: baculoviral IAP repeat-containing protein 7 isoform X1 [K16060]
* 117601043: putative inhibitor of apoptosis isoform X1 [K16061]
* 117603123: E3 SUMO-protein ligase PIAS2 isoform X1 [K04706; EC 2.3.2.-]
* 117602684: E3 ubiquitin-protein ligase synoviolin A [K10601; EC 2.3.2.27]
* 117606286: breast cancer type 1 susceptibility protein homolog isoform X1 [K10605; EC 2.3.2.27]
* 117607187: E3 ubiquitin-protein ligase FANCL isoform X1 [K10606; EC 2.3.2.27]
* 117605172: E3 ubiquitin-protein ligase TRIM37-like isoform X1 [K10608; EC 2.3.2.27]
* 117600018: RING-box protein 1A [K03868; EC 2.3.2.32]
* 117604258: cullin-1 isoform X1 [K03347]
* 117600421: S-phase kinase-associated protein 1 isoform X1 [K03094]
* 117610382: beta-TrCP [K03362]
* 117607315: S-phase kinase-associated protein 2 isoform X1 [K03875]
* 117611614: F-box/WD repeat-containing protein 7-like [K10260]
* 117609580: cullin-2 isoform X1 [K03870]
* 117601536: elongin-C isoform X1 [K03872]
* 117607807: elongin-B [K03873]
* 117609296: von Hippel-Lindau disease tumor suppressor [K03871]
* 117610177: cullin-3-A isoform X1 [K03869]
* 117606682: kelch-like ECH-associated protein 1B [K10456]
* 117604207: rho-related BTB domain-containing protein 1 isoform X1 [K07868]
* 117606047: cullin-4A [K10609]
* 117603115: DNA damage-binding protein 1 isoform X1 [K10610]
* 117609675: DET1 homolog [K10571]
* 117600997: uncharacterized protein LOC117600997 isoform X1 [K10611]
* 117608304: cullin-5 isoform X1 [K10612]
* 117601637: anaphase-promoting complex subunit 2 [K03349]
* 117600610: cell division cycle protein 20 homolog [K03363]
* 117604785: fizzy-related protein homolog [K03364]
* 117610520: anaphase-promoting complex subunit 1 isoform X1 [K03348]
* 117605772: cell division cycle protein 27 homolog isoform X1 [K03350]
* 117610703: anaphase-promoting complex subunit 4 isoform X1 [K03351]
* 117609274: anaphase-promoting complex subunit 5 [K03352]
* 117601336: cell division cycle protein 16 homolog [K03353]
* 117601206: anaphase-promoting complex subunit 7 isoform X1 [K03354]
* 117601011: cell division cycle protein 23 homolog isoform X1 [K03355]
* 117601013: cell division cycle protein 23 homolog isoform X1 [K03355]
* 117606461: anaphase-promoting complex subunit 10 isoform X1 [K03357]
* 117605291: anaphase-promoting complex subunit 15-like isoform X1 [K25228]

This pathway is Ubiquitin mediated proteolysis - Osmia lignaria (orchard mason bee).
KEGG pathway olg04120
Class: Genetic Information Processing > Folding, sorting and degradation
